Organism: Medicago truncatula
Source: PlantRegMap (part 2 of 2)
Method: promoter scan with the factor's binding motif, no further support

Genes with the motif in their promoter, continued:
Medtr4g011130, Medtr8g022500, Medtr5g084370, Medtr4g088135, Medtr2g031670, Medtr4g088035, Medtr7g018650, Medtr3g024040, Medtr8g090335, Medtr3g077710, Medtr3g030440, Medtr8g463620, Medtr8g018445, Medtr6g004780, Medtr0052s0090, Medtr4g077760, Medtr2g090840, Medtr8g093860, Medtr1g073760, Medtr1g105010, Medtr1g055055, Medtr7g407070, Medtr1g111340, Medtr8g015060, Medtr6g018930,
Medtr3g449600, Medtr4g054580, Medtr5g078680, Medtr6g060845, Medtr4g010000, Medtr1g028690, Medtr1g117040, Medtr4g129670, Medtr2g037610, Medtr1g103320, Medtr5g085360, Medtr8g039340, Medtr4g117990, Medtr1g074270, Medtr6g471020, Medtr7g093630, Medtr0197s0010, Medtr8g069220, Medtr3g464250, Medtr4g119630, Medtr5g030180, Medtr8g085680, Medtr8g037760, Medtr7g023870, Medtr8g089590,
Medtr7g023120, Medtr5g066250, Medtr7g451390, Medtr4g091280, Medtr4g109110, Medtr4g128490, Medtr6g069850, Medtr4g133550, Medtr2g087400, Medtr7g093580, Medtr2g025810, Medtr1198s0010, Medtr0960s0010, Medtr8g064570, Medtr8g032100, Medtr1055s0010, Medtr4g057785, Medtr8g060960, Medtr3g013570, Medtr8g019115, Medtr3g479470, Medtr8g063050, Medtr2g090885, Medtr1g091930, Medtr7g017300,
Medtr8g442780, Medtr1g023125, Medtr7g100940, Medtr3g064910, Medtr7g083730, Medtr7g066990, Medtr1g058050, Medtr0835s0010, Medtr1976s0010, Medtr4g134260, Medtr7g084840, Medtr2g047240, Medtr5g014550, Medtr1g114200, Medtr5g023060, Medtr7g022670, Medtr5g045020, Medtr8g006230, Medtr1g029440, Medtr4g030110, Medtr5g011580, Medtr3g103010, Medtr2g460950, Medtr5g035830, Medtr3g036200,
Medtr6g466060, Medtr2g436440, Medtr2g025250, Medtr8g045467, Medtr1g064200, Medtr8g057130, Medtr4g080807, Medtr7g010180, Medtr5g098640, Medtr4g122670, Medtr0397s0030, Medtr5g017490, Medtr0976s0010, Medtr3g061130, Medtr3g073060, Medtr6g453210, Medtr6g072090, Medtr5g089765, Medtr6g032970, Medtr1784s0010, Medtr0095s0040, Medtr1g069760, Medtr6g477740, Medtr8g096740, Medtr6g059370,
Medtr1g116580, Medtr0086s0070, Medtr7g060960, Medtr2g078100, Medtr6g046030, Medtr1g068935, Medtr3g006185, Medtr8g062157, Medtr7g037670, Medtr4g082140, Medtr3g054960, Medtr5g015710, Medtr6g093060, Medtr2g036870, Medtr4g074890, Medtr5g033140, Medtr2g049090, Medtr2g021540, Medtr7g056257, Medtr0805s0010, Medtr4g007660, Medtr5g039560, Medtr0128s0010, Medtr3g048040, Medtr1g113050,
Medtr6g091930, Medtr2g040050, Medtr3g087180, Medtr3g103490, Medtr4g105330, Medtr3g078050, Medtr3g109982, Medtr6g033695, Medtr8g041555, Medtr1g026700, Medtr5g065110, Medtr8g069555, Medtr4g037380, Medtr5g029820, Medtr7g112590, Medtr4g026550, Medtr5g007240, Medtr1g055445, Medtr2g101430, Medtr8g467720, Medtr4g103530, Medtr7g091060, Medtr7g083750, Medtr5g042545, Medtr8g077500,
Medtr4g112080, Medtr8g035745, Medtr3g100080, Medtr8g070520, Medtr8g040420, Medtr8g104770, Medtr1g055250, Medtr1g103220, Medtr8g055880, Medtr2g023450, Medtr3g449470, Medtr7g446470, Medtr3g098260, Medtr7g099170, Medtr8g023700, Medtr2g105650, Medtr7g444820, Medtr3g053770, Medtr3g007950, Medtr0638s0010, Medtr1253s0010, Medtr5g025875, Medtr4g115070, Medtr3g451950, Medtr1g007385,
Medtr4g133120, Medtr3g024130, Medtr8g432400, Medtr5g044610, Medtr4g132320, Medtr6g008840, Medtr5g068870, Medtr8g079390, Medtr7g071820, Medtr2g054175, Medtr8g009900, Medtr7g105440, Medtr7g078390, Medtr7g083030, Medtr3g080400, Medtr1441s0010, Medtr8g019330, Medtr4g008640, Medtr5g012860, Medtr2g029945, Medtr7g100345, Medtr4g099330, Medtr5g016190, Medtr5g062660, Medtr1g107350,
Medtr7g015740, Medtr0019s0150, Medtr7g075210, Medtr1g069410, Medtr1g105730, Medtr7g059135, Medtr4g084870, Medtr4g024660, Medtr7g094680, Medtr1g079430, Medtr4g008490, Medtr3g092730, Medtr4g133540, Medtr2g094420, Medtr8g040640, Medtr1082s0020, Medtr6g039100, Medtr4g070930, Medtr2g043360, Medtr0681s0010, Medtr4g045987, Medtr0045s0120, Medtr8g017030, Medtr0014s0390, Medtr8g466190,
Medtr6g091680, Medtr8g086120, Medtr3g084430, Medtr2g049430, Medtr1g078460, Medtr8g077440, Medtr7g451470, Medtr6g086640, Medtr4g027135, Medtr8g058590, Medtr4g087935, Medtr7g024290, Medtr5g037070, Medtr0030s0280, Medtr1101s0010, Medtr2g030640, Medtr4g116860, Medtr1g052525, Medtr6g090585, Medtr6g027990, Medtr7g111160, Medtr7g111850, Medtr0723s0010, Medtr6g029240, Medtr5g009790,
Medtr6g078355, Medtr2g018005, Medtr5g011200, Medtr4g117610, Medtr1706s0010, Medtr1g066830, Medtr3g071460, Medtr8g027605, Medtr4g132367, Medtr7g106120, Medtr4g116273, Medtr2g103530, Medtr1g019600, Medtr1g100210, Medtr6g043810, Medtr4g076640, Medtr2g101950, Medtr4g079980, Medtr5g017070, Medtr4g087830, Medtr1307s0010, Medtr3g050140, Medtr7g080803, Medtr6g012420, Medtr6g022670,
Medtr0219s0040, Medtr2g090165, Medtr2g018650, Medtr8g077610, Medtr6g083160, Medtr6g007690, Medtr3g436080, Medtr7g030040, Medtr6g004160, Medtr7g037750, Medtr2g018290, Medtr4g062480, Medtr7g080270, Medtr1811s0010, Medtr1g109070, Medtr1g030720, Medtr4g056220, Medtr1314s0010, Medtr6g055980, Medtr1g110770, Medtr5g079590, Medtr4g125570, Medtr8g075640, Medtr4g083630, Medtr1g034450,
Medtr2048s0010, Medtr5g080545, Medtr8g064890, Medtr4g075380, Medtr5g071380, Medtr2g084370, Medtr6g037760, Medtr0677s0030, Medtr6g015770, Medtr5g034920, Medtr1329s0010, Medtr2g094710, Medtr0240s0040, Medtr5g090950, Medtr1g086095, Medtr1286s0010, Medtr5g060460, Medtr7g098270, Medtr4g097730, Medtr3g035270, Medtr1g079910, Medtr5g098680, Medtr3g098450, Medtr5g016530, Medtr4g066180,
Medtr4g108710, Medtr8g010060, Medtr5g007610, Medtr3g110560, Medtr7g111110, Medtr7g061012, Medtr1g012860, Medtr3g113040, Medtr3g104445, Medtr1g034030, Medtr6g463430, Medtr3g010970, Medtr3g114890, Medtr2g066760, Medtr6g035115, Medtr6g061200, Medtr1g043180, Medtr4g076050, Medtr8g087430, Medtr0127s0040, Medtr7g077210, Medtr8g089665, Medtr8g089342, Medtr7g007370, Medtr7g078760,
Medtr1943s0010, Medtr8g007135, Medtr6g013425, Medtr6g005000, Medtr8g067570, Medtr1g108410, Medtr3g018920, Medtr4g123950, Medtr5g048600, Medtr6g057580, Medtr1g082360, Medtr2g010720, Medtr7g056200, Medtr1946s0010, Medtr4g029440, Medtr2g048415, Medtr5g087630, Medtr2g006020, Medtr4g121540, Medtr1g105780, Medtr7g073580, Medtr4g063470, Medtr4g039330, Medtr4g007970, Medtr5g040980,
Medtr5g037180, Medtr4g051270, Medtr1865s0010, Medtr7g104905, Medtr1g091840, Medtr8g464150, Medtr6g471720, Medtr1g028390, Medtr1g079380, Medtr3g032560, Medtr1062s0010, Medtr5g088570, Medtr0034s0190, Medtr5g025810, Medtr8g042540, Medtr8g104250, Medtr3g082870, Medtr7g082400, Medtr7g108870, Medtr5g016330, Medtr1g018280, Medtr6g488290, Medtr3g479520, Medtr7g084230, Medtr3g007870,
Medtr5g070595, Medtr5g048800, Medtr1g095620, Medtr2g007360, Medtr2g027720, Medtr4g033295, Medtr3g098230, Medtr8g088140, Medtr4g036780, Medtr2g015210, Medtr1g105160, Medtr3g052450, Medtr6g036660, Medtr2g083840, Medtr5g005645, Medtr1g072290, Medtr8g080550, Medtr8g028545, Medtr7g056653, Medtr5g013040, Medtr7g035295, Medtr1046s0010, Medtr2g016690, Medtr3g450940, Medtr4g033230,
Medtr5g025310, Medtr4g035890, Medtr7g034715, Medtr0552s0040, Medtr1g019770, Medtr5g012610, Medtr1g049330, Medtr4g067210, Medtr1g052510, Medtr4g132185, Medtr1413s0010, Medtr2g102560, Medtr2g075460, Medtr4g108310, Medtr4g071010, Medtr1232s0010, Medtr8g011140, Medtr7g103920, Medtr1g054540, Medtr2g075630, Medtr4g082300, Medtr1g016220, Medtr3g080750, Medtr3g100420, Medtr1279s0010,
Medtr3g452410, Medtr3g036270, Medtr6g023210, Medtr3g102950, Medtr4g126160, Medtr5g034100, Medtr2g038700, Medtr5g090345, Medtr7g017665, Medtr7g017040, Medtr6g088675, Medtr1g100603, Medtr5g063750, Medtr3g012040, Medtr8g032540, Medtr3g106900, Medtr6g087290, Medtr8g056770, Medtr0663s0010, Medtr5g091520, Medtr8g072810, Medtr8g007065, Medtr3g116210, Medtr3g101820, Medtr7g029020,
Medtr4g106540, Medtr1g077170, Medtr3g105500, Medtr1g100345, Medtr3g088230, Medtr3g056675, Medtr2g067570, Medtr5g009110, Medtr1g008910, Medtr4g048240, Medtr1g072300, Medtr5g014080, Medtr6g090180, Medtr5g082520, Medtr5g089900, Medtr0003s0630, Medtr3g051730, Medtr2g021700, Medtr1g080470, Medtr4g062130, Medtr4g132040, Medtr1g098930, Medtr5g039750, Medtr2g027670, Medtr1g017870,
Medtr7g009060, Medtr5g006100, Medtr4g082817, Medtr8g094635, Medtr3g069825, Medtr1399s0020, Medtr3g033840, Medtr6g004370, Medtr7g107400, Medtr3g058620, Medtr3g009980, Medtr8g036190, Medtr1g086030, Medtr1516s0010, Medtr0368s0010, Medtr8g018830, Medtr1g041555, Medtr1g102520, Medtr8g074390, Medtr2g054710, Medtr4g081310, Medtr6g037440, Medtr4g055803, Medtr8g077517, Medtr7g056290,
Medtr4g101870, Medtr0497s0040, Medtr5g007330, Medtr7g063370, Medtr2g102970, Medtr5g079150, Medtr7g080590, Medtr4g020870, Medtr4g010420, Medtr1611s0010, Medtr2g040260, Medtr3g105890, Medtr5g010130, Medtr8g027545, Medtr8g069515, Medtr0008s0180, Medtr4g077700, Medtr4g008840, Medtr6g045553, Medtr1305s0020, Medtr1614s0010, Medtr6g037220, Medtr8g045110, Medtr4g119670, Medtr0733s0010,
Medtr3g095960, Medtr0032s0030, Medtr1g115930, Medtr5g098590, Medtr7g446450, Medtr1g052410, Medtr7g028855, Medtr1g033230, Medtr4g061800, Medtr4g127780, Medtr7g108735, Medtr2g091280, Medtr4g074870, Medtr1g025235, Medtr1g090690, Medtr0287s0050, Medtr4g074470, Medtr3g088970, Medtr7g095000, Medtr5g007705, Medtr1g044040, Medtr4g093740, Medtr1g101960, Medtr6g043240, Medtr6g003970,
Medtr8g064060, Medtr1g112610, Medtr1g102410, Medtr5g042260, Medtr4g025370, Medtr1g016335, Medtr3g098730, Medtr8g060830, Medtr0042s0070, Medtr3g083010, Medtr4g021765, Medtr1313s0010, Medtr1g048490, Medtr7g070370, Medtr1g083860, Medtr1g050360, Medtr1077s0010, Medtr4g088065, Medtr0644s0020, Medtr1g030265, Medtr4g121550, Medtr8g093970, Medtr5g069360, Medtr4g112570, Medtr5g096650,
Medtr7g014340, Medtr1g085630, Medtr4g081600, Medtr7g031500, Medtr7g111550, Medtr2g064460, Medtr3g022380, Medtr4g081540, Medtr4g009290, Medtr6g048300, Medtr1g054725, Medtr7g110660, Medtr7g065840, Medtr2152s0010, Medtr2g005840, Medtr7g026780, Medtr3g060260, Medtr0061s0020, Medtr1823s0010, Medtr3g107670, Medtr7g005720, Medtr8g079080, Medtr2g087750, Medtr0372s0010, Medtr7g089290,
Medtr5g055880, Medtr8g079560, Medtr4g109560, Medtr5g040710, Medtr5g018260, Medtr8g086810, Medtr5g090200, Medtr5g013050, Medtr5g078600, Medtr2g055490, Medtr3g086000, Medtr2g023580, Medtr1g107490, Medtr4g119428, Medtr5g063100, Medtr8g028555, Medtr2g039310, Medtr5g093550, Medtr6g453290, Medtr1g031720, Medtr7g017170, Medtr7g029075, Medtr8g068060, Medtr8g076500, Medtr3g088610,
Medtr7g117430, Medtr2g007460, Medtr0037s0020, Medtr0011s0330, Medtr1205s0010, Medtr6g076200, Medtr3g063950, Medtr3g011490, Medtr5g090430, Medtr8g102650, Medtr8g054320, Medtr0893s0020, Medtr4g033265, Medtr0014s0350, Medtr2g021252, Medtr6g024400, Medtr1g090817, Medtr5g045200, Medtr2g047110, Medtr2g083320, Medtr1g056890, Medtr1567s0010, Medtr7g063570, Medtr8g046180, Medtr4g053410,
Medtr4g080245, Medtr3g088850, Medtr2g438800, Medtr1g069405, Medtr8g469050, Medtr6g012710, Medtr7g117095, Medtr2g097800, Medtr8g487700, Medtr1523s0010, Medtr5g083790, Medtr4g120200, Medtr1490s0010, Medtr3g062250, Medtr4g131870, Medtr8g068000, Medtr8g445780, Medtr7g445750, Medtr7g066100, Medtr5g078110, Medtr1g038820, Medtr5g083740, Medtr0644s0030, Medtr2g082595, Medtr4g023610,
Medtr3g106400, Medtr3g077875, Medtr6g007607, Medtr5g010730, Medtr1g041080, Medtr4g108010, Medtr2g035720, Medtr4g024865, Medtr0875s0010, Medtr0052s0020, Medtr2g010950, Medtr1g099360, Medtr4g097690, Medtr2g064220, Medtr7g103360, Medtr5g092070, Medtr1g102360, Medtr6g014190, Medtr4g129230, Medtr2g099860, Medtr5g092560, Medtr7g065615, Medtr3g113180, Medtr4g026060, Medtr7g101180,
Medtr8g038870, Medtr4g106730, Medtr0372s0030, Medtr4g087740, Medtr7g018670, Medtr3g045190, Medtr7g021060, Medtr8g014410, Medtr2000s0010, Medtr0648s0010, Medtr3g107755, Medtr6g037080, Medtr8g442370, Medtr1g012870, Medtr7g451160, Medtr4g054900, Medtr5g010090, Medtr6g088665, Medtr3g033580, Medtr1g034000, Medtr6g059320, Medtr4g037420, Medtr5g067490, Medtr3g096580, Medtr2g079010,
Medtr0994s0010, Medtr5g029690, Medtr2g007400, Medtr7g084680, Medtr2g060630, Medtr4g123955, Medtr4g071000, Medtr7g047780, Medtr6g018970, Medtr4g036610, Medtr5g077540, Medtr1g048330, Medtr3g085890, Medtr5g034210, Medtr0381s0030, Medtr8g092080, Medtr0552s0050, Medtr4g028330, Medtr6g042600, Medtr2129s0010, Medtr3g107900, Medtr3g103230, Medtr4g036890, Medtr8g093950, Medtr7g078200,
Medtr2g426020, Medtr4g039930, Medtr4g061340, Medtr7g076707, Medtr2g066740, Medtr5g064330, Medtr7g016790, Medtr3g111990, Medtr4g033285, Medtr3g106820, Medtr3g109010, Medtr4g072070, Medtr4g103580, Medtr4g097800, Medtr7g077840, Medtr2g046940, Medtr2g066850, Medtr5g015780, Medtr4g077470, Medtr6g038640, Medtr3g117370, Medtr1134s0010, Medtr3g054290, Medtr5g093890, Medtr4g057645,
Medtr4g017450, Medtr3g051200, Medtr2g437060, Medtr1g021865, Medtr8g466270, Medtr4g050120, Medtr7g055987, Medtr2g038645, Medtr8g094820, Medtr2g095740, Medtr1096s0010, Medtr1g106885, Medtr2g081560, Medtr8g066210, Medtr8g073810, Medtr3g034070, Medtr4g077880, Medtr6g022050, Medtr0837s0020, Medtr8g061010, Medtr8g015910, Medtr1621s0020, Medtr5g043320, Medtr5g072520, Medtr7g033060,
Medtr5g014075, Medtr4g060700, Medtr3g085030, Medtr5g010630, Medtr3g012270, Medtr5g089190, Medtr3g437840, Medtr2g039683, Medtr2g012930, Medtr3g031130, Medtr2g063620, Medtr7g056183, Medtr3g060830, Medtr2g072340, Medtr4g014590, Medtr4g045757, Medtr1641s0010, Medtr1592s0010, Medtr8g011220, Medtr5g097890, Medtr7g006890, Medtr1758s0010, Medtr3g113190, Medtr5g045700, Medtr3g498795,
Medtr1g058260, Medtr3g072830, Medtr2g104500, Medtr7g078040, Medtr7g067340, Medtr3g014210, Medtr0052s0190, Medtr2g101040, Medtr4g127580, Medtr1040s0010, Medtr5g011170, Medtr3g026903, Medtr3g088820, Medtr1g075880, Medtr2g030410, Medtr5g077340, Medtr3g105260, Medtr7g028610, Medtr4g095065, Medtr3g088390, Medtr3g034460, Medtr3g058460, Medtr7g006590, Medtr8g037275, Medtr7g056503,
Medtr8g093090, Medtr4g113860, Medtr6g043040, Medtr5g034230, Medtr6g069860, Medtr3g100660, Medtr5g464420, Medtr3g050240, Medtr1016s0010, Medtr0331s0010, Medtr8g030490, Medtr2g045410, Medtr5g095960, Medtr4g078505, Medtr4g077950, Medtr5g038890, Medtr7g094120, Medtr4g016855, Medtr4g134730, Medtr4g117460, Medtr5g020680, Medtr2g026030, Medtr6g023940, Medtr7g058500, Medtr8g015930,
Medtr6g037390, Medtr1g071185, Medtr3g040600, Medtr3g100220, Medtr7g056533, Medtr2g094960, Medtr1548s0010, Medtr1735s0010, Medtr6g078360, Medtr6g029470, Medtr4g090940, Medtr7g445600, Medtr1g115160, Medtr5g084070, Medtr4g058720, Medtr1g105940, Medtr1g022235, Medtr5g093560, Medtr3g041720, Medtr2g028730, Medtr5g022110, Medtr1g088760, Medtr1g094170, Medtr1g039270, Medtr4g010450,
Medtr1576s0010, Medtr1237s0010, Medtr5g067630, Medtr5g009000, Medtr3g010283, Medtr3g113750, Medtr1g043440, Medtr4g064230, Medtr4g076440, Medtr8g016140, Medtr7g451890, Medtr3g111580, Medtr0016s0050, Medtr7g112530, Medtr2g101530, Medtr7g060660, Medtr7g023960, Medtr1g048320, Medtr8g066470, Medtr8g104170, Medtr7g094310, Medtr3g465060, Medtr1748s0010, Medtr6g003980, Medtr2g100620,
Medtr4g088545, Medtr7g008980, Medtr4g061670, Medtr4g115210, Medtr3g091500, Medtr1g112650, Medtr5g008530, Medtr1g111130, Medtr4g101170, Medtr8g081060, Medtr3g093180, Medtr5g022340, Medtr7g106390, Medtr3g027772, Medtr0040s0150, Medtr6g013250, Medtr3g056575, Medtr8g071820, Medtr6g081380, Medtr1g080120, Medtr0616s0020, Medtr3g452290, Medtr6g071535, Medtr7g033415, Medtr6g027890,
Medtr7g086070, Medtr8g011120, Medtr4g077947, Medtr7g017780, Medtr8g023270, Medtr0052s0150, Medtr3g100600, Medtr3g013770, Medtr6g061230, Medtr8g101940, Medtr1g038885, Medtr2g031730, Medtr2g006360, Medtr1g038920, Medtr1g116080, Medtr4g117750, Medtr1g109710, Medtr3g025425, Medtr8g471100, Medtr3g077910, Medtr0353s0010, Medtr4g035630, Medtr7g093015, Medtr3g006010, Medtr5g046180,
Medtr2g058890, Medtr2g066325, Medtr4g039940, Medtr1g070210, Medtr4g083660, Medtr4g088920, Medtr8g107490, Medtr0840s0020, Medtr3g074640, Medtr3g007260, Medtr8g067060, Medtr3g014030, Medtr2g070590, Medtr2g048270, Medtr8g071070, Medtr3g006590, Medtr8g091480, Medtr3g056500, Medtr1394s0010, Medtr5g070590, Medtr5g044330, Medtr0380s0030, Medtr2157s0010, Medtr4g118630, Medtr4g088480,
Medtr6g034705, Medtr2g007610, Medtr7g095740, Medtr2g028365, Medtr4g094562, Medtr4g069290, Medtr7g090010, Medtr4g036785, Medtr2g102040, Medtr3g011065, Medtr4g129200, Medtr6g036750, Medtr7g051400, Medtr8g468960, Medtr5g006660, Medtr3g105940, Medtr4g010580, Medtr1035s0010, Medtr6g044010, Medtr2g027820, Medtr0776s0010, Medtr3g030350, Medtr8g091400, Medtr2g090375, Medtr1g057810,
Medtr4g129940, Medtr4g058025, Medtr7g009000, Medtr2g101650, Medtr7g037600, Medtr2g028130, Medtr8g017160, Medtr1g105535, Medtr2g080050, Medtr8g092510, Medtr4g015760, Medtr4g066120, Medtr7g084200, Medtr7g015060, Medtr3g094280, Medtr1g069150, Medtr3g117360, Medtr4g048000, Medtr6g021760, Medtr4g093040, Medtr8g107555, Medtr2g042610, Medtr4g117620, Medtr1g073630, Medtr1g087470,
Medtr0837s0010, Medtr4g089075, Medtr2g083590, Medtr8g022580, Medtr1563s0010, Medtr8g045000, Medtr1g009400, Medtr2g017825, Medtr1g060420, Medtr1882s0010, Medtr3g101780, Medtr2g007620, Medtr1g115185, Medtr2g007880, Medtr5g052190, Medtr1g111580, Medtr5g019420, Medtr3g078430, Medtr1g082320, Medtr8g076920, Medtr8g031580, Medtr8g445560, Medtr2g088190, Medtr0001s0010, Medtr4g077797,
Medtr3g063440, Medtr4g087270, Medtr8g069277, Medtr1g051235, Medtr3g437110, Medtr6g004480, Medtr6g024380, Medtr5g009800, Medtr1g058610, Medtr0766s0010, Medtr4g117960, Medtr6g017200, Medtr5g099240, Medtr0616s0030, Medtr6g027560, Medtr3g055155, Medtr1g034560, Medtr7g099550, Medtr4g119060, Medtr2g084455, Medtr3g044820, Medtr3g110110, Medtr2g102860, Medtr7g012870, Medtr2g027520,
Medtr4g117870, Medtr1g058760, Medtr7g088250, Medtr3g116990, Medtr6g084330, Medtr5g066640, Medtr4g102360, Medtr4g036525, Medtr1g032040, Medtr2g021070

Regulon: Medtr2g105380 targets
